Hexose metabolism in Novosphingobium barchaimii LL02

Class: Carbohydrate metabolism. Proteins placed by automatic annotation (unreviewed entries).

Member: aldose 1-epimerase (EC 5.1.3.3). Genes: V474_14485 (A0A0J7XXB1), V474_06770 (A0A0J8A534)
  alpha-D-glucose = beta-D-glucose [RHEA:10264]
